One subsystem of AGORA2 Lactobacillus brevis KB290, a genome-scale metabolic model of Lactobacillus brevis KB290, version 2.01: 13 reactions and 13 genes.
Reactions are grouped by the subsystem they have in other AGORA2 strains.

1. S-Adenosyl-L-methionine:zymosterol C-methyltransferase
   S-Adenosyl-L-methionine + zymosterol <=> S-Adenosyl-L-homocysteine + Fecosterol + H+  (cytoplasm)
   Genes: WP_015473768.1 or LVISKB_RS05920

2. S-Adenosyl-L-methionine: Cycloartenol Methyltransferase
   S-Adenosyl-L-methionine + Cycloartenol <=> 24-Methylenecycloartanol + S-Adenosyl-L-homocysteine + H+  (cytoplasm)
   Genes: LVISKB_RS05920 or WP_015473768.1

3. S-Adenosyl-L-methionine:5,7,4-trihydroxyflavone 4-O-methyltransferase
   S-Adenosyl-L-methionine + Apigenin <=> Acacetin + S-Adenosyl-L-homocysteine + H+  (cytoplasm)
   Genes: LVISKB_RS06250 or WP_041815355.1 or LVISKB_RS10210

4. hydroxycinnamoyl-CoA:anthocyanidin 3,5-diglucoside 5-O-glucoside-6-O-hydroxycinnamoyltransferase
   Caffeoyl-CoA + Pelargonidin 3,5-di-beta-D-glucoside <=> CoA + H+ + Pelargonidin 3-glucoside 5-caffeoylglucoside  (cytoplasm)
   Genes: LVISKB_RS02335

5. hydroxycinnamoyl-CoA:anthocyanidin 3,5-diglucoside 5-O-glucoside-6-O-hydroxycinnamoyltransferase
   Caffeoyl-CoA + Delphinidin 3,5-diglucoside <=> CoA + Delphinidin 3-glucoside 5-caffoyl-glucoside + H+  (cytoplasm)
   Genes: LVISKB_RS02335

6. hydroxycinnamoyl-CoA:anthocyanidin 3,5-diglucoside 5-O-glucoside-6-O-hydroxycinnamoyltransferase
   4-coumaroyl-CoA(4-) + Pelargonidin 3,5-di-beta-D-glucoside <=> Pelargonidin 3-O-beta-D-glucoside 5-O-(6-coumaroyl-beta-D-glucoside) + CoA  (cytoplasm)
   Genes: LVISKB_RS02335

7. hydroxycinnamoyl-CoA:anthocyanidin 3,5-diglucoside 5-O-glucoside-6-O-hydroxycinnamoyltransferase
   4-coumaroyl-CoA(4-) + Delphinidin 3,5-diglucoside <=> Delphinidin 3-O-beta-D-glucoside 5-O-(6-coumaroyl-beta-D-glucoside) + CoA  (cytoplasm)
   Genes: LVISKB_RS02335

8. hydroxycinnamoyl-CoA:anthocyanidin 3,5-diglucoside 5-O-glucoside-6-O-hydroxycinnamoyltransferase
   Caffeoyl-CoA + Cyanin <=> Cyanidin 3-glucoside 5-caffeoylglucoside + CoA + H+  (cytoplasm)
   Genes: LVISKB_RS02335

9. hydroxycinnamoyl-CoA:anthocyanidin 3,5-diglucoside 5-O-glucoside-6-O-hydroxycinnamoyltransferase
   4-coumaroyl-CoA(4-) + Cyanin <=> Cyanidin 3-O-beta-D-glucoside 5-O-(6-coumaroyl-beta-D-glucoside) + CoA  (cytoplasm)
   Genes: LVISKB_RS02335

10. thiomorpholine-3-carboxylate:NADP+ 5,6-oxidoreductase
   NADP+ + Thiomorpholine 3-carboxylate <=> 3,4-Dehydrothiomorpholine-3-carboxylate + H+ + NADPH  (cytoplasm)
   Genes: WP_015474566.1 or WP_024855226.1 or DQN51_RS04710

11. thiomorpholine-3-carboxylate:NAD+ 5,6-oxidoreductase
   NAD+ + Thiomorpholine 3-carboxylate <=> 3,4-Dehydrothiomorpholine-3-carboxylate + H+ + NADH  (cytoplasm)
   Genes: DQN51_RS04710 or WP_015474566.1 or WP_024855226.1

12. violaxanthin-neoxanthin isomerase (epoxide-opening)
   Violaxanthin <=> Neoxanthin  (cytoplasm)
   Genes: LVISKB_RS02850 or LVISKB_RS10185 or WP_011667341.1 or WP_011666947.1

13. violaxanthin-neoxanthin isomerase (epoxide-opening)
   9-cis-Neoxanthin <=> 9-cis-Violaxanthin  (cytoplasm)
   Genes: LVISKB_RS02850 or LVISKB_RS10185 or WP_011667341.1 or WP_011666947.1

Subsystem: Flavonoid, isoflavonoid, and polyphenol metabolism